Glycerophospholipid metabolism - Ictidomys tridecemlineatus (thirteen-lined ground squirrel)
KEGG pathway iti00564
Organism: Ictidomys tridecemlineatus (thirteen-lined ground squirrel) (Eukaryotes > Animals > Mammals > Rodents)
Projected from a reference pathway through KEGG orthologs, so not all of it need apply to this organism.
Class: Metabolism > Lipid metabolism

Phosphatidylcholine (PC) biosynthesis, choline => PC (module M00090, complete in this genome):
1. Choline => Choline phosphate. ATP + Choline <=> ADP + Choline phosphate (R01021, EC 2.7.1.32). Catalysed by choline/ethanolamine kinase: Chka (101972701), Chkb (101975250).
2. Choline phosphate => CDP-choline. CTP + Choline phosphate <=> Diphosphate + CDP-choline (R01890, EC 2.7.7.15). Catalysed by choline-phosphate cytidylyltransferase: Pcyt1b (101966457), Pcyt1a (101970990).
3. CDP-choline => Phosphatidylcholine. CDP-choline + 1,2-Diacyl-sn-glycerol <=> CMP + Phosphatidylcholine (R01321, EC 2.7.8.2). Catalysed by diacylglycerol cholinephosphotransferase: Chpt1 (101974916); choline/ethanolamine phosphotransferase: Cept1 (101967991).

Phosphatidylcholine (PC) biosynthesis, PE => PC (module M00091, complete in this genome):
1. Phosphatidylethanolamine => Phosphatidyl-N-methylethanolamine. S-Adenosyl-L-methionine + Phosphatidylethanolamine <=> S-Adenosyl-L-homocysteine + Phosphatidyl-N-methylethanolamine (R02056, EC 2.1.1.17). Catalysed by phosphatidylethanolamine/phosphatidyl-N-methylethanolamine N-methyltransferase: Pemt (101963287).
2. Phosphatidyl-N-methylethanolamine => Phosphatidyl-N-dimethylethanolamine. S-Adenosyl-L-methionine + Phosphatidyl-N-methylethanolamine <=> S-Adenosyl-L-homocysteine + Phosphatidyl-N-dimethylethanolamine (R03424, EC 2.1.1.71). Catalysed by phosphatidylethanolamine/phosphatidyl-N-methylethanolamine N-methyltransferase: Pemt.
3. Phosphatidyl-N-dimethylethanolamine => Phosphatidylcholine. S-Adenosyl-L-methionine + Phosphatidyl-N-dimethylethanolamine <=> S-Adenosyl-L-homocysteine + Phosphatidylcholine (R01320, EC 2.1.1.71). Catalysed by phosphatidylethanolamine/phosphatidyl-N-methylethanolamine N-methyltransferase: Pemt.

Phosphatidylethanolamine (PE) biosynthesis, ethanolamine => PE (module M00092, complete in this genome):
1. Ethanolamine => Ethanolamine phosphate. ATP + Ethanolamine <=> ADP + Ethanolamine phosphate (R01468, EC 2.7.1.82). Catalysed by ethanolamine kinase: Etnk2 (101961834), Etnk1 (101967199); choline/ethanolamine kinase: Chka, Chkb.
2. Ethanolamine phosphate => CDP-ethanolamine. CTP + Ethanolamine phosphate <=> Diphosphate + CDP-ethanolamine (R02038, EC 2.7.7.14). Catalysed by ethanolamine-phosphate cytidylyltransferase: Pcyt2 (101964878).
3. CDP-ethanolamine => Phosphatidylethanolamine. CDP-ethanolamine + 1,2-Diacyl-sn-glycerol <=> CMP + Phosphatidylethanolamine (R02057, EC 2.7.8.1). Catalysed by ethanolaminephosphotransferase: Selenoi (101955181); choline/ethanolamine phosphotransferase: Cept1.

Phosphatidylethanolamine (PE) biosynthesis, PA => PS => PE (module M00093, partly present):
1. Phosphatidate => CDP-diacylglycerol. CTP + Phosphatidate <=> Diphosphate + CDP-diacylglycerol (R01799, EC 2.7.7.41). Catalysed by phosphatidate cytidylyltransferase: Cds2 (101958075), Cds1 (101967142).
2. CDP-diacylglycerol => Phosphatidylserine. Reaction R01800. No gene is listed for this step.
3. Phosphatidylserine => Phosphatidylethanolamine. Phosphatidylserine <=> Phosphatidylethanolamine + CO2 (R02055, EC 4.1.1.65). Catalysed by phosphatidylserine decarboxylase: Pisd (101976961).

Further reactions:
  Choline => Acetylcholine. Acetyl-CoA + Choline <=> CoA + Acetylcholine (R01023, EC 2.3.1.6). Catalysed by choline O-acetyltransferase: Chat (101960240).
  Acetylcholine => Choline. Acetylcholine + H2O <=> Choline + Acetate (R01026, EC 3.1.1.7). Catalysed by acetylcholinesterase: Ache (101956566).
  Choline phosphate => Choline. Choline phosphate + H2O <=> Choline + Orthophosphate (R06871, EC 3.1.3.75). Catalysed by phosphoethanolamine/phosphocholine phosphatase: Phospho1 (101968110).
  Phosphatidylcholine => Phosphatidate. Phosphatidylcholine + H2O <=> Phosphatidate + Choline (R01310, EC 3.1.4.4). Catalysed by phospholipase D1/2: Pld2 (101968854), Pld1 (101972224); phospholipase D3/4: Pld3 (101961473), Pld4 (101968944).
  Phosphatidate => 1,2-Diacyl-sn-glycerol. Phosphatidate + H2O <=> 1,2-Diacyl-sn-glycerol + Orthophosphate (R02239, EC 3.1.3.4). Catalysed by phospholipid phosphatase: Plpp3 (101957432), Plpp1 (101960063), Plpp2 (101968154); phosphatidate phosphatase LPIN: Lpin2 (101969420), Lpin1 (101974557), Lpin3 (101978692); diacylglycerol diphosphate phosphatase / phosphatidate phosphatase: Plpp4 (101954790), Plpp5 (101976103).
  1,2-Diacyl-sn-glycerol => Phosphatidate. ATP + 1,2-Diacyl-sn-glycerol <=> ADP + Phosphatidate (R02240, EC 2.7.1.107). Catalysed by diacylglycerol kinase (ATP): Dgkk (101956902), Dgkz (101958207), Dgkh (101965304), Dgkq (101968490), Dgkb (101973066), Dgkg (101974679), Dgki (101975242), Dgkd (101975316), Dgka (101976937).
  Phosphatidylcholine => 1-Acyl-sn-glycero-3-phosphocholine. Phosphatidylcholine + H2O <=> 1-Acyl-sn-glycero-3-phosphocholine + Fatty acid (R01315, EC 3.1.1.4). Catalysed by secretory phospholipase A2: Pla2g1b (101955131), 101960864, Pla2g12a (101972308), Pla2g12b (101973527), Pla2g3 (101973693), Pla2g2f (101975825), Pla2g2c (101976106), Pla2g2a (101977048), Pla2g5 (101977331), Pla2g2d (101977604); phospholipase B1, membrane-associated: Plb1 (101961799); cytosolic phospholipase A2: Pla2g4b (101955436), Pla2g4d (101956312), Pla2g4a (101958450), Pla2g4e (101972153), Pla2g4f (101972421), Pla2g4c (101973859); calcium-independent phospholipase A2: Pla2g6 (101968308); HRAS-like suppressor 3: 101955561, 101956431, Plaat3 (101961078).
  1-Acyl-sn-glycero-3-phosphocholine => Phosphatidylcholine. Acyl-CoA + 1-Acyl-sn-glycero-3-phosphocholine <=> CoA + Phosphatidylcholine (R01318, EC 2.3.1.23). Catalysed by lysophosphatidylcholine acyltransferase / lyso-PAF acetyltransferase: Lpcat1 (101959015), Lpcat2 (101971274); lysophospholipid acyltransferase: Lpcat4 (101958233); lysophospholipid acyltransferase 5: Lpcat3 (101976300).
  Phosphatidylcholine => 2-Acyl-sn-glycero-3-phosphocholine. Phosphatidylcholine + H2O <=> 2-Acyl-sn-glycero-3-phosphocholine + Fatty acid (R01316, EC 3.1.1.32). Catalysed by HRAS-like suppressor 3: 101955561, 101956431, Plaat3.
  Phosphatidylcholine => 1-Acyl-sn-glycero-3-phosphocholine. Phosphatidylcholine + Sterol <=> 1-Acyl-sn-glycero-3-phosphocholine + Steryl ester (R02114, EC 2.3.1.43). Catalysed by lecithin-cholesterol acyltransferase: Lcat (101963863).
  1-Acyl-sn-glycero-3-phosphocholine => sn-Glycero-3-phosphocholine. 1-Acyl-sn-glycero-3-phosphocholine + H2O <=> sn-Glycero-3-phosphocholine + Fatty acid (R02746, EC 3.1.1.5). Catalysed by lysophospholipase III: Pla2g15 (101965681); phospholipase B1, membrane-associated: Plb1; lysophospholipid hydrolase: Pnpla6 (101964583), Pnpla7 (101969814).
  sn-Glycero-3-phosphocholine => sn-Glycerol 3-phosphate + Choline. sn-Glycero-3-phosphocholine + H2O <=> Choline + sn-Glycerol 3-phosphate (R01030, EC 3.1.4.2). Catalysed by glycerophosphocholine phosphodiesterase GPCPD1: Gpcpd1 (101957501); glycerophosphocholine phosphodiesterase: Gdpd5 (101957426).
  sn-Glycerol 3-phosphate <=> Glycerone phosphate. sn-Glycerol 3-phosphate + NAD+ <=> Glycerone phosphate + NADH + H+ (R00842, EC 1.1.1.8). Catalysed by glycerol-3-phosphate dehydrogenase (NAD+): Gpd1 (101955193), Gpd1l (101968280), 101971485.
  Glycerone phosphate => Acylglycerone phosphate. Acyl-CoA + Glycerone phosphate <=> CoA + Acylglycerone phosphate (R01013, EC 2.3.1.42). Catalysed by glyceronephosphate O-acyltransferase: Gnpat (101968502).
  1-Acyl-sn-glycerol 3-phosphate => Phosphatidate. Phosphatidate + CoA <=> 1-Acyl-sn-glycerol 3-phosphate + Acyl-CoA (R02241, EC 2.3.1.51). Catalysed by lysophosphatidate acyltransferase: Agpat1 (101974047), Agpat2 (101978238); lysocardiolipin and lysophospholipid acyltransferase: Lclat1 (101958170); lysophospholipid acyltransferase 1/2: Mboat2 (101967958), Mboat1 (101978117); lysophosphatidic acid acyltransferase / lysophosphatidylinositol acyltransferase: Agpat3 (101964178), Agpat4 (101967159); lysophosphatidiate acyltransferase: Agpat5 (101977670).
  sn-Glycerol 3-phosphate <=> Glycerone phosphate. sn-Glycerol 3-phosphate + FAD <=> Glycerone phosphate + FADH2 (R00848, EC 1.1.5.3). Catalysed by glycerol-3-phosphate dehydrogenase: Gpd2 (101965668).
  sn-Glycerol 3-phosphate => 1-Acyl-sn-glycerol 3-phosphate. sn-Glycerol 3-phosphate + Acyl-CoA <=> 1-Acyl-sn-glycerol 3-phosphate + CoA (R00851, EC 2.3.1.15). Catalysed by glycerol-3-phosphate O-acyltransferase 1/2: Gpat2 (101958826), Gpam (101963494); glycerol-3-phosphate O-acyltransferase 3/4: Gpat4 (101960743), Gpat3 (101975275).
  CDP-glycerol => sn-Glycerol 3-phosphate. CDP-glycerol + H2O <=> CMP + sn-Glycerol 3-phosphate (R00855, EC 3.6.1.16). Catalysed by manganese-dependent ADP-ribose/CDP-alcohol diphosphatase: Adprm (101974578).
  Phosphatidylcholine => Phosphatidylserine. Phosphatidylcholine + L-Serine <=> Phosphatidylserine + Choline (R07377). Catalysed by phosphatidylserine synthase 1: Ptdss1 (101975726).
  Phosphatidylserine => 2-Acyl-sn-glycero-3-phosphoserine. Phosphatidylserine + H2O <=> 2-Acyl-sn-glycero-3-phosphoserine + Fatty acid (R04034, EC 3.1.1.111, 3.1.1.32). Catalysed by phosphatidylserine sn-1 acylhydrolase: Pla1a (101975230); HRAS-like suppressor 3: 101955561, 101956431, Plaat3.
  2-Acyl-sn-glycero-3-phosphocholine => sn-Glycero-3-phosphocholine. 2-Acyl-sn-glycero-3-phosphocholine + H2O <=> sn-Glycero-3-phosphocholine + Fatty acid (R02747, EC 3.1.1.5). Catalysed by lysophospholipase II: Lypla2 (101967525); phospholipase B1, membrane-associated: Plb1; lysophospholipid hydrolase: Pnpla6, Pnpla7.
  Phosphatidylethanolamine => Phosphatidate. Phosphatidylethanolamine + H2O <=> Ethanolamine + Phosphatidate (R02051, EC 3.1.4.4). Catalysed by phospholipase D1/2: Pld2, Pld1; phospholipase D3/4: Pld3, Pld4.
  Phosphatidylethanolamine => Ethanolamine phosphate + 1,2-Diacyl-sn-glycerol. Phosphatidylethanolamine + H2O <=> 1,2-Diacyl-sn-glycerol + Ethanolamine phosphate (R02052, EC 3.1.4.62). Catalysed by sphingomyelin synthase / ceramide phosphoethanolamine synthase / phosphatidylethanolamine phospholipase C: Sgms1 (101958907), Sgms2 (101973414); ceramide phosphoethanolamine synthase / phosphatidylethanolamine phospholipase C: Samd8 (101961535).
  Ethanolamine phosphate => Acetaldehyde. Ethanolamine phosphate + H2O <=> Acetaldehyde + Ammonia + Orthophosphate (R00748, EC 4.2.3.2). Catalysed by ethanolamine-phosphate phospho-lyase: Etnppl (101971422).
  Ethanolamine phosphate => Ethanolamine. Ethanolamine phosphate + H2O <=> Ethanolamine + Orthophosphate (R06870, EC 3.1.3.75). Catalysed by phosphoethanolamine/phosphocholine phosphatase: Phospho1.
  Phosphatidylethanolamine => 1-Acyl-sn-glycero-3-phosphoethanolamine. Phosphatidylethanolamine + H2O <=> 1-Acyl-sn-glycero-3-phosphoethanolamine + Fatty acid (R02053, EC 3.1.1.4). Catalysed by secretory phospholipase A2: Pla2g1b, 101960864, Pla2g12a, Pla2g12b, Pla2g3, Pla2g2f, Pla2g2c, Pla2g2a, Pla2g5, Pla2g2d; phospholipase B1, membrane-associated: Plb1; cytosolic phospholipase A2: Pla2g4b, Pla2g4d, Pla2g4a, Pla2g4e, Pla2g4f, Pla2g4c; calcium-independent phospholipase A2: Pla2g6; HRAS-like suppressor 3: 101955561, 101956431, Plaat3.
  1-Acyl-sn-glycero-3-phosphoethanolamine => sn-Glycero-3-phosphoethanolamine. 1-Acyl-sn-glycero-3-phosphoethanolamine + H2O <=> Fatty acid + sn-Glycero-3-phosphoethanolamine (R03416, EC 3.1.1.5). Catalysed by phospholipase B1, membrane-associated: Plb1; lysophospholipid hydrolase: Pnpla6, Pnpla7.
  sn-Glycero-3-phosphoethanolamine => Ethanolamine + sn-Glycerol 3-phosphate. sn-Glycero-3-phosphoethanolamine + H2O <=> Ethanolamine + sn-Glycerol 3-phosphate (R01470, EC 3.1.4.2). Catalysed by glycerophosphocholine phosphodiesterase GPCPD1: Gpcpd1; glycerophosphocholine phosphodiesterase: Gdpd5.
  1-Acyl-sn-glycero-3-phosphoethanolamine => Phosphatidylethanolamine. Phosphatidylethanolamine + CoA <=> 1-Acyl-sn-glycero-3-phosphoethanolamine + Acyl-CoA (R04480, EC 2.3.1.23). Catalysed by lysophospholipid acyltransferase: Lpcat4; lysophospholipid acyltransferase 5: Lpcat3; lysophospholipid acyltransferase 1/2: Mboat2, Mboat1.
  Phosphatidylethanolamine => 2-Acyl-sn-glycero-3-phosphoethanolamine. Phosphatidylethanolamine + H2O <=> 2-Acyl-sn-glycero-3-phosphoethanolamine + Fatty acid (R02054, EC 3.1.1.32). Catalysed by HRAS-like suppressor 3: 101955561, 101956431, Plaat3.
  2-Acyl-sn-glycero-3-phosphoethanolamine => sn-Glycero-3-phosphoethanolamine. 2-Acyl-sn-glycero-3-phosphoethanolamine + H2O <=> Fatty acid + sn-Glycero-3-phosphoethanolamine (R03417, EC 3.1.1.5). Catalysed by lysophospholipase II: Lypla2; phospholipase B1, membrane-associated: Plb1; lysophospholipid hydrolase: Pnpla6, Pnpla7.
  Phosphatidylethanolamine => Phosphatidylserine. Phosphatidylethanolamine + L-Serine <=> Phosphatidylserine + Ethanolamine (R07376, EC 2.7.8.29). Catalysed by phosphatidylserine synthase 2: Ptdss2 (101968304).
  CDP-diacylglycerol => Phosphatidylglycerophosphate. CDP-diacylglycerol + sn-Glycerol 3-phosphate <=> CMP + Phosphatidylglycerophosphate (R01801, EC 2.7.8.5). Catalysed by CDP-diacylglycerol---glycerol-3-phosphate 3-phosphatidyltransferase: Pgs1 (101975619).
  CDP-diacylglycerol + Phosphatidylglycerol => Cardiolipin. Phosphatidylglycerol + CDP-diacylglycerol <=> Cardiolipin + CMP (R02030, EC 2.7.8.41). Catalysed by cardiolipin synthase (CMP-forming): Crls1 (101956047).
  Monolysocardiolipin => Cardiolipin. Acyl-CoA + Monolysocardiolipin <=> CoA + Cardiolipin (R09037, EC 2.3.1.-). Catalysed by monolysocardiolipin acyltransferase: Tafazzin (101975746); lysocardiolipin and lysophospholipid acyltransferase: Lclat1.
  CDP-diacylglycerol => 1-Phosphatidyl-D-myo-inositol. CDP-diacylglycerol + myo-Inositol <=> CMP + 1-Phosphatidyl-D-myo-inositol (R01802, EC 2.7.8.11). Catalysed by CDP-diacylglycerol--inositol 3-phosphatidyltransferase: Cdipt (101957898).
  1-Acylglycerophosphoinositol => 1-Phosphatidyl-D-myo-inositol. Acyl-CoA + 1-Acylglycerophosphoinositol <=> CoA + 1-Phosphatidyl-D-myo-inositol (R09034, EC 2.3.1.-). Catalysed by lysocardiolipin and lysophospholipid acyltransferase: Lclat1; lysophospholipid acyltransferase 7: Mboat7 (101967081); lysophosphatidic acid acyltransferase / lysophosphatidylinositol acyltransferase: Agpat3, Agpat4.
  1-Acyl-sn-glycero-3-phosphoserine => Phosphatidylserine. Acyl-CoA + 1-Acyl-sn-glycero-3-phosphoserine <=> CoA + Phosphatidylserine (R09035, EC 2.3.1.-). Catalysed by lysophospholipid acyltransferase: Lpcat4; lysophospholipid acyltransferase 5: Lpcat3; lysophospholipid acyltransferase 1/2: Mboat2, Mboat1.
  1-Acyl-sn-glycero-3-phosphoglycerol => Phosphatidylglycerol. Acyl-CoA + 1-Acyl-sn-glycero-3-phosphoglycerol <=> CoA + Phosphatidylglycerol (R09036, EC 2.3.1.-). Catalysed by lysophosphatidylcholine acyltransferase / lyso-PAF acetyltransferase: Lpcat1, Lpcat2; lysophospholipid acyltransferase: Lpcat4; lysocardiolipin and lysophospholipid acyltransferase: Lclat1; lysophosphatidylglycerol acyltransferase 1: Lpgat1 (101965940).

Modules complete in this genome:
  Phosphatidylcholine (PC) biosynthesis, choline => PC (M00090)
  Phosphatidylcholine (PC) biosynthesis, PE => PC (M00091)
  Phosphatidylethanolamine (PE) biosynthesis, ethanolamine => PE (M00092)
